Thiamine biosynthesis in Lapidilactobacillus dextrinicus LH506

Genome GCF_008831385.1 (Bacilli); 3 of 11 orthologous groups present.

- ThiD, Hydroxymethylpyrimidine/phosphomethylpyrimidine kinase (COG0351; EC 2.7.1.49;EC 2.7.4.7): LH506_RS01235 (WP_057757161.1, 272 aa)
  4-amino-5-hydroxymethyl-2-methylpyrimidine + ATP = 4-amino-2-methyl-5-(phosphooxymethyl)pyrimidine + ADP + H(+); 4-amino-2-methyl-5-(phosphooxymethyl)pyrimidine + ATP = 4-amino-2-methyl-5-(diphosphooxymethyl)pyrimidine + ADP
- ThiI, Adenylyl- and sulfurtransferase ThiI (COG0301; EC 2.8.1.4): LH506_RS01875 (WP_057753971.1, 405 aa)
  [ThiI sulfur-carrier protein]-S-sulfanyl-L-cysteine + a uridine in tRNA + 2 reduced [2Fe-2S]-[ferredoxin] + ATP + H(+) = [ThiI sulfur-carrier protein]-L-cysteine + a 4-thiouridine in tRNA + 2 oxidized [2Fe-2S]-[ferredoxin] + AMP + diphosphate
- ThiN, Thiamine pyrophosphokinase (COG1564; EC 2.7.6.2): LH506_RS06200 (WP_057754447.1, 218 aa)
  thiamine + ATP = thiamine diphosphate + AMP + H(+)
Not found in this genome: ThiC (COG0422), ThiS (COG2104), ThiE (COG0352), ThiG (COG2022), ThiH (COG1060), ThiL (COG0611), ThiM (COG2145), ThiR (COG1992)
